# Protein biosynthesis > ribosome biogenesis > rRNA biosynthesis > post-transcriptional rRNA modification > pseudouridylation > H/ACA small nucleolar ribonucleoprotein (snoRNP) rRNA pseudouridylation complex > core component Gar1

Organism: Solanum lycopersicum
Source: MapMan bin assignment (PLAZA 5.0)

Genes assigned to this bin (1):
- LOC101246000 (putative H/ACA ribonucleoprotein complex subunit 1-like protein 1)

Identifier: 17.1.1.2.2.1.2
Parent bin: Protein biosynthesis > ribosome biogenesis > rRNA biosynthesis > post-transcriptional rRNA modification > pseudouridylation > H/ACA small nucleolar ribonucleoprotein (snoRNP) rRNA pseudouridylation complex
